UMP biosynthesis via de novo pathway in Pieris macdunnoughi

Class: Pyrimidine metabolism. Proteins placed by automatic annotation (unreviewed entries).

Sub-pathway: (S)-dihydroorotate from bicarbonate
Step 2 of 3: aspartate carbamoyltransferase (EC 2.1.3.2); carbamoyl-phosphate synthase (glutamine-hydrolyzing) (EC 6.3.5.5); dihydroorotase (EC 3.5.2.3); carbamoyl-phosphate synthase (ammonia) (EC 6.3.4.16); glutaminase (EC 3.5.1.2). Genes: PMACD_LOCUS1918 (A0A821MRK6)
  carbamoyl phosphate + L-aspartate = N-carbamoyl-L-aspartate + phosphate + H(+) [RHEA:20013]
  hydrogencarbonate + L-glutamine + 2 ATP + H2O = carbamoyl phosphate + L-glutamate + 2 ADP + phosphate + 2 H(+) [RHEA:18633]
  (S)-dihydroorotate + H2O = N-carbamoyl-L-aspartate + H(+) [RHEA:24296]
  hydrogencarbonate + NH4(+) + 2 ATP = carbamoyl phosphate + 2 ADP + phosphate + 2 H(+) [RHEA:18029]
  L-glutamine + H2O = L-glutamate + NH4(+) [RHEA:15889]

Sub-pathway: orotate from (S)-dihydroorotate (quinone route)
Step 1 of 1: dihydroorotate dehydrogenase (quinone) (EC 1.3.5.2). Genes: PMACD_LOCUS3483 (A0A821PBF2)
  (S)-dihydroorotate + a quinone = orotate + a quinol [RHEA:30187]

Not placed at a step:
Member: dihydropyrimidine dehydrogenase (NADP(+)) (EC 1.3.1.2). Genes: PMACD_LOCUS4777 (A0A821QM04)
  5,6-dihydrouracil + NADP(+) = uracil + NADPH + H(+) [RHEA:18093]
Other members. Genes: PMACD_LOCUS7866 (A0A821SRD7), PMACD_LOCUS13230 (A0A821WIS4)
